Folate Metabolism in Celeribacter indicus P73
Subsystem of EMBL GEMs Celeribacter indicus P73, a genome-scale metabolic model of Celeribacter indicus P73. It holds 14 reactions and 15 genes.
The model file names no subsystems; reactions are grouped by the subsystem or pathway that their identifiers have in BiGG, VMH, KEGG or MetaCyc, so a group may be only a fragment of its pathway.

reaction | equation | compartment | EC | gene rule | PMID
DHFOR2: Dihydrofolate reductase | 7,8-Dihydrofolate + NADP+ ⇌ NADPH + Folate | cytosol | - | WP_043870621.1 | -
GCALDD: Glycolaldehyde dehydrogenase | Glycolaldehyde + H2O + NAD+ → Glycolate + 2 H+ + NADH | cytosol | 1.2.1.21 | WP_043871341.1 or WP_043872158.1 | -
HPPK: 2-amino-4-hydroxy-6-hydroxymethyldihydropteridine diphosphokinase | ATP + 2 Amino 4 hydroxy 6 hydroxymethyl 7 8 dihydropteridine → AMP + H+ + 2 Amino 4 hydroxy 6 hydroxymethyl 7 8 dihydropteridine diphosphate | cytosol | - | WP_043871350.1 | -
FOLD3: Dihydropteroate synthase | 4-Aminobenzoate + 2 Amino 4 hydroxy 6 hydroxymethyl 7 8 dihydropteridine diphosphate → Dihydropteroate + Diphosphate | cytosol | 2.5.1.15 | WP_043871350.1 or WP_043871907.1 | -
MTHFD: Methylenetetrahydrofolate dehydrogenase (NADP) | 5,10-Methylenetetrahydrofolate + NADP+ ⇌ 5,10-Methenyltetrahydrofolate + NADPH | cytosol | 1.5.1.5 | WP_043868019.1 or WP_043872107.1 | -
MTHFC: Methenyltetrahydrofolate cyclohydrolase | H2O + 5,10-Methenyltetrahydrofolate ⇌ 10-Formyltetrahydrofolate + H+ | cytosol | 3.5.4.9 | WP_043868019.1 or WP_043872107.1 | -
FTHFD: Formyltetrahydrofolate deformylase | 10-Formyltetrahydrofolate + H2O → Formate + H+ + 5,6,7,8-Tetrahydrofolate | cytosol | 3.5.1.10 | WP_043868018.1 or WP_043870583.1 or WP_043871989.1 or WP_043872108.1 | -
THFAT: Tetrahydrofolate aminomethyltransferase | H2O + 5,10-Methenyltetrahydrofolate → 5-Formyltetrahydrofolate + H+ | cytosol | 2.1.2.10 | WP_043868638.1 | -
FOMETRi: Aminomethyltransferase | 5-Formyltetrahydrofolate + H+ → H2O + 5,10-Methenyltetrahydrofolate | cytosol | 2.1.2.10 | WP_043869160.1 | -
FTHFCL: 5 formethyltetrahydrofolate cyclo ligase | 5-Formyltetrahydrofolate + ATP → ADP + 5,10-Methenyltetrahydrofolate + Phosphate | cytosol | 6.3.3.2 | WP_043869160.1 | -
GLUFT: 5-Formyltetrahydrofolate | 5-Formyltetrahydrofolate + L-Glutamate + H+ → 5,6,7,8-Tetrahydrofolate + N-Formyl-L-glutamate | cytosol | 2.1.2.5 | - | -
MTHFD2i: Methylenetetrahydrofolate dehydrogenase  NAD | 5,10-Methylenetetrahydrofolate + NAD+ → 5,10-Methenyltetrahydrofolate + NADH | cytosol | 1.5.1.15 | WP_043870315.1 | -
MTHFR2: 5,10-methylenetetrahydrofolate reductase (NADH) | 2 H+ + 5,10-Methylenetetrahydrofolate + NADH → 5-Methyltetrahydrofolate + NAD+ | cytosol | 1.5.1.20 | WP_043868959.1 | -
MTHFR2_1: 5,10-methylenetetrahydrofolate reductase (NADH) | H+ + 5,10-Methylenetetrahydrofolate + NADH → 5-Methyltetrahydrofolate + NAD+ | cytosol | 1.5.1.20 | WP_043868959.1 | -

Genes: WP_043870621.1, WP_043871350.1, WP_043871907.1, WP_043869160.1, WP_043868018.1, WP_043870583.1, WP_043871989.1, WP_043872108.1, WP_043871341.1, WP_043872158.1, WP_043868019.1, WP_043872107.1, WP_043870315.1, WP_043868959.1, WP_043868638.1